A KEGG organism pathway
Organism: Indicator indicator (greater honeyguide) (Eukaryotes > Animals > Birds > other Telluraves)
Projected from a reference pathway through KEGG orthologs, so not all of it need apply to this organism.
Only part of this genome's gene assignments is listed here.

Genes
* CXCR4 (128967267): C-X-C chemokine receptor type 4 [K04189]

The pathway described above: Virion - Human immunodeficiency virus - Indicator indicator (greater honeyguide)
KEGG pathway iin03260
Class: Genetic Information Processing > Information processing in viruses
